Glycine and Serine Metabolism in Amphritea japonica ATCC BAA 1530 JAMM 1866
Subsystem of EMBL GEMs Amphritea japonica ATCC BAA 1530 JAMM 1866, a genome-scale metabolic model of Amphritea japonica ATCC BAA 1530 JAMM 1866. It holds 9 reactions and 13 genes.
The model file names no subsystems; reactions are grouped by the subsystem or pathway that their identifiers have in BiGG, VMH, KEGG or MetaCyc, so a group may be only a fragment of its pathway.

1. D-serine dehydrogenase
   NADP+ + D-Serine ⇌ 2-Aminomalonate semialdehyde + H+ + NADPH  (cytosol)
   Genes: WP_019620079.1

2. L-serine dehydrogenase, EC 1.1.1.276
   NADP+ + L-Serine ⇌ 2-Aminomalonate semialdehyde + H+ + NADPH  (cytosol)
   Genes: WP_019620079.1

3. Phosphoglycerate dehydrogenase, EC 1.1.1.95
   3-Phospho-D-glycerate + NAD+ → 3-Phosphohydroxypyruvate + H+ + NADH  (cytosol)
   Genes: WP_019620947.1

4. Phosphoserine transaminase, EC 2.6.1.52
   3-Phosphohydroxypyruvate + L-Glutamate → 2-Oxoglutarate + O-Phospho-L-serine  (cytosol)
   Genes: WP_019622496.1

5. Phosphoserine phosphatase (L-serine), EC 3.1.3.3
   H2O + O-Phospho-L-serine → Phosphate + L-Serine  (cytosol)
   Genes: WP_019622555.1 or WP_019622772.1 or WP_019622803.1

6. Glycine hydroxymethyltransferase, reversible, EC 2.1.2.1
   L-Serine + 5,6,7,8-Tetrahydrofolate ⇌ Glycine + H2O + 5,10-Methylenetetrahydrofolate  (cytosol)
   Genes: WP_019620200.1 or WP_019620329.1 or WP_019620913.1

7. Glycine C-acetyltransferase, EC 2.3.1.37
   Acetyl-CoA + Glycine ⇌ L-2-Amino-3-oxobutanoate + CoA  (cytosol)
   Genes: WP_019620704.1

8. L-serine deaminase, EC 4.3.1.19
   L-Serine → Ammonium + Pyruvate  (cytosol)
   Genes: WP_019620206.1 or WP_026339961.1

9. D-serine deaminase, EC 4.3.1.18
   D-Serine → Ammonium + Pyruvate  (cytosol)
   Genes: WP_019620310.1

Genes: WP_019620079.1, WP_019620200.1, WP_019620329.1, WP_019620913.1, WP_019620704.1, WP_019620947.1, WP_019622496.1, WP_019622555.1, WP_019622772.1, WP_019622803.1, WP_019620310.1, WP_019620206.1, WP_026339961.1